Galactose metabolism in Roseovarius indicus

Class: Carbohydrate metabolism. Proteins placed by automatic annotation (unreviewed entries).

Member: UDP-glucose 4-epimerase (EC 5.1.3.2). Genes: XM52_00505 (A0A0T5PDM1)
  UDP-alpha-D-glucose = UDP-alpha-D-galactose [RHEA:22168]
